Klebsiella pneumoniae 2019036D

Carbohydrate-active enzymes of this genome, by CAZy family (locus or protein name [GenBank protein]).
Taxonomy ID: 573
Lineage: cellular organisms; Bacteria; Pseudomonadati; Pseudomonadota; Gammaproteobacteria; Enterobacterales; Enterobacteriaceae; Klebsiella; complex; Klebsiella pneumoniae
Glycoside Hydrolases (GH) in 68 proteins; GlycosylTransferases (GT) in 47 proteins; Polysaccharide Lyases (PL) in 1 proteins; Carbohydrate Esterases (CE) in 5 proteins; Carbohydrate-Binding Modules (CBM) in 14 proteins

GH1 (8): GTH21_14180 (AscB) [QIF85709.1]; GTH21_17670 [QIF86359.1]; GTH21_11065 [QIF85158.1]; GTH21_18170 [QIF86452.1]; GTH21_16735 (AscB) [QIF86179.1]; GTH21_15475 [QIF85948.1]; GTH21_05090 [QIF84062.1]; GTH21_16820 [QIF86196.1]
GH2 (1): GTH21_09150 [QIF84808.1]
GH3 (2): GTH21_06525 (NagZ) [QIF84326.1]; GTH21_14140 (BglX) [QIF85702.1]
GH4 (7): GTH21_22260 [QIF87207.1]; GTH21_24680 (MelA) [QIF87642.1]; GTH21_08000 [QIF84593.1]; GTH21_07535 [QIF84508.1]; GTH21_25400 [QIF87771.1]; GTH21_22645 [QIF87276.1]; GTH21_09580 [QIF84888.1]
GH5+CBM35 (1): GTH21_16825 [QIF86197.1]
GH8 (2): GTH21_21605 [QIF87087.1]; GTH21_21565 (BcsZ) [QIF87080.1]
GH13 (4): GTH21_25410 (TreC) [QIF87773.1]; GTH21_13375 (AmyA) [QIF85566.1]; GTH21_10420 [QIF85037.1]; GTH21_21850 [QIF87131.1]
GH18 (1): GTH21_07315 [QIF84469.1]
GH19 (1): GTH21_06850 [QIF84385.1]
GH23 (5): GTH21_12785 (EmtA) [QIF85458.1]; GTH21_15765 (MltF) [QIF86005.1]; GTH21_24385 [QIF87585.1]; GTH21_00630 (SltY) [QIF83239.1]; GTH21_18510 (MltC) [QIF88041.1]
GH23+CBM50+CBM50 (1): GTH21_01850 (MltD) [QIF83463.1]
GH24 (1): GTH21_05315 [QIF84103.1]
GH31 (2): GTH21_22270 (YicI) [QIF87209.1]; GTH21_05115 [QIF84067.1]
GH32 (2): GTH21_03350 [QIF83749.1]; GTH21_17730 [QIF88035.1]
GH33 (1): GTH21_09265 [QIF84829.1]
GH36 (1): GTH21_23200 [QIF87380.1]
GH37 (2): GTH21_21500 (TreF) [QIF87069.1]; GTH21_12775 (TreA) [QIF85456.1]
GH42 (2): GTH21_02930 [QIF83667.1]; GTH21_25220 [QIF87736.1]
GH43 (2): GTH21_01265 [QIF83360.1]; GTH21_13815 [QIF85642.1]
GH43+CBM91 (2): GTH21_18945 [QIF86594.1]; GTH21_25820 [QIF87838.1]
GH53 (1): GTH21_02925 [QIF83666.1]
GH77 (1): GTH21_21075 (MalQ) [QIF86987.1]
GH78 (2): GTH21_10355 [QIF85025.1]; GTH21_10685 [QIF85085.1]
GH102 (1): GTH21_17315 (MltA) [QIF86292.1]
GH103 (1): GTH21_16655 (MltB) [QIF86163.1]
GH104 (1): GTH21_16120 [QIF86068.1]
GH105 (1): GTH21_13220 [QIF85540.1]
GH186 (2): GTH21_06315 (MdoG) [QIF87918.1]; GTH21_10975 (MdoD) [QIF85140.1]
GHnc (5): GTH21_07945 [QIF84583.1]; GTH21_26570 [QIF88207.1]; GTH21_21845 [QIF87130.1]; GTH21_18760 [QIF86562.1]; GTH21_06480 (YceG) [QIF87921.1]
GT2 (14): GTH21_13740 [QIF85628.1]; GTH21_21385 (ArnC) [QIF87047.1]; GTH21_22045 [QIF87166.1]; GTH21_21625 (BcsA) [QIF87091.1]; GTH21_06320 (MdoH) [QIF84289.1]; GTH21_24730 (PgaC) [QIF87651.1]; GTH21_13820 [QIF85643.1]; GTH21_22020 [QIF87161.1]; GTH21_13730 [QIF85626.1]; GTH21_21980 [QIF87153.1]; GTH21_22055 [QIF87168.1]; GTH21_13750 [QIF85630.1]; GTH21_13825 [QIF85644.1]; GTH21_21575 (BcsA) [QIF88070.1]
GT4 (5): GTH21_13810 [QIF85641.1]; GTH21_22010 [QIF87159.1]; GTH21_22035 [QIF87164.1]; GTH21_22040 [QIF87165.1]; GTH21_13745 [QIF85629.1]
GT5 (1): GTH21_21125 (GlgA) [QIF86997.1]
GT9 (4): GTH21_22005 (RfaC) [QIF87158.1]; GTH21_22000 (RfaF) [QIF87157.1]; GTH21_22030 (RfaQ) [QIF87163.1]; GTH21_07210 [QIF84449.1]
GT14 (1): GTH21_13805 [QIF85640.1]
GT19 (1): GTH21_01695 (LpxB) [QIF83440.1]
GT20 (1): GTH21_13235 (OtsA) [QIF85543.1]
GT26 (1): GTH21_23665 (RffM) [QIF87462.1]
GT28 (1): GTH21_01165 (MurG) [QIF83340.1]
GT30 (1): GTH21_22050 [QIF87167.1]
GT35 (2): GTH21_21120 [QIF86996.1]; GTH21_21080 (MalP) [QIF86988.1]
GT51 (4): GTH21_20980 (MrcA) [QIF86969.1]; GTH21_20250 (MtgA) [QIF86831.1]; GTH21_15600 (PbpC) [QIF85973.1]; GTH21_01540 (MrcB) [QIF83410.1]
GT56 (1): GTH21_23655 [QIF87460.1]
GT83 (1): GTH21_21370 (ArnT) [QIF87044.1]
GT111+GT8 (1): GTH21_13760 [QIF85632.1]
GT119 (2): GTH21_01160 (FtsW) [QIF83339.1]; GTH21_04185 (MrdB) [QIF83908.1]
GT120 (1): GTH21_23660 (WzyE) [QIF87461.1]
GT121 (1): GTH21_22015 [QIF87160.1]
GT124 (1): GTH21_13830 [QIF85645.1]
GTnc (2): GTH21_13800 [QIF85639.1]; GTH21_06880 [QIF84391.1]
PL22 (1): GTH21_17755 [QIF86375.1]
CE4 (1): GTH21_10145 (PuuE) [QIF84988.1]
CE4+GH153 (1): GTH21_24735 (PgaB) [QIF87652.1]
CE8 (1): GTH21_04790 [QIF84002.1]
CE9 (1): GTH21_04345 (NagA) [QIF83930.1]
CE11 (1): GTH21_01195 (LpxC) [QIF83346.1]
CBM34+GH13 (1): GTH21_02485 (MalZ) [QIF83580.1]
CBM41+CBM48+GH13 (1): GTH21_01525 (PulA) [QIF83408.1]
CBM48+GH13 (2): GTH21_21135 (GlgX) [QIF86999.1]; GTH21_21140 (GlgB) [QIF87000.1]
CBM50 (5): GTH21_12605 [QIF85426.1]; GTH21_18100 [QIF86439.1]; GTH21_09805 (LysM) [QIF84927.1]; GTH21_13130 (MepM) [QIF85522.1]; GTH21_17000 (NlpD) [QIF86232.1]